Organism: Pediococcus argentinicus. Proteins placed by automatic annotation (unreviewed entries).

Other members. Genes: IV88_GL000167 (A0A0R2NJB5)

Pathway: sucrose metabolism (glycan biosynthesis) in Pediococcus argentinicus.
